# Pask
Organism: Mus musculus (translated from human by orthology)
Modification: phosphorylation
Protein name: PAS domain-containing serine/threonine-protein kinase

Substrates and sites (the sources may list a subunit or partner of the modifying enzyme):
1. Eef1a1: Thr432 [HPRD, PhosphoSite, dbPTM, phosphoELM; PMID 17595531]
2. Pask: Thr1221 [SIGNOR; PMID 11459942]; Thr1225 [SIGNOR; PMID 11459942]
3. Pdx1: Thr152 [PhosphoSite]
4. Wdr5: Ser49 [PhosphoSite, RLIMS-P, SIGNOR, Sparser; PMID 27661449]